2-deoxy-D-ribose 1-phosphate degradation in Taibaiella soli

Class: Carbohydrate degradation. Proteins placed by automatic annotation (unreviewed entries).

Sub-pathway: D-glyceraldehyde 3-phosphate and acetaldehyde from 2-deoxy-alpha-D-ribose 1-phosphate
Step 2 of 2: deoxyribose-phosphate aldolase (EC 4.1.2.4). Genes: deoC (DN068_02350, A0A2W2AGQ2)
  2-deoxy-D-ribose 5-phosphate = D-glyceraldehyde 3-phosphate + acetaldehyde [RHEA:12821]
